Organism: Marinobacterium iners DSM 11526. Proteins placed by automatic annotation (unreviewed entries).

Sub-pathway: UDP from UMP (UMPK route)
Step 1 of 1: UMP kinase (EC 2.7.4.22). Genes: pyrH (SAMN02745729_109117, A0A1H4EWZ2)
  UMP + ATP = UDP + ADP [RHEA:24400]

Sub-pathway: CTP from UDP
Step 2 of 2: CTP synthase (glutamine hydrolyzing) (EC 6.3.4.2). Genes: pyrG (SAMN02745729_109132, A0A1H4EZX6)
  UTP + L-glutamine + ATP + H2O = CTP + L-glutamate + ADP + phosphate + 2 H(+) [RHEA:26426]
  L-glutamine + H2O = L-glutamate + NH4(+) [RHEA:15889]
  UTP + NH4(+) + ATP = CTP + ADP + phosphate + 2 H(+) [RHEA:16597]

Pathway: CTP biosynthesis via de novo pathway (pyrimidine metabolism) in Marinobacterium iners DSM 11526.
